# O-Antigen repeat unit biosynthesis - Vibrio owensii
KEGG pathway vow00542
Organism: Vibrio owensii (Prokaryotes > Bacteria > other Gammaproteobacteria > Vibrio)
The steps and any description are KEGG's general ones. This genome's genes are matched to them by orthology.
Class: Metabolism > Glycan biosynthesis and metabolism

[Genes]
  A9237_07100: undecaprenyl-phosphate alpha-N-acetylglucosaminyl 1-phosphate transferase [K02851; EC 2.7.8.33, 2.7.8.35]
  A9237_07110: undecaprenyl-phosphate alpha-N-acetylglucosaminyl 1-phosphate transferase [K02851; EC 2.7.8.33, 2.7.8.35]
